XMP biosynthesis via de novo pathway in Arcobacter caeni

Class: Purine metabolism. Proteins placed by automatic annotation (unreviewed entries).

Sub-pathway: XMP from IMP
Step 1 of 1: IMP dehydrogenase (EC 1.1.1.205). Genes: guaB (B0174_05035, A0A363D1E8)
  IMP + NAD(+) + H2O = XMP + NADH + H(+) [RHEA:11708]
